XMP biosynthesis via de novo pathway in Catagonus wagneri

Class: Purine metabolism. Proteins placed by automatic annotation (unreviewed entries).

Sub-pathway: XMP from IMP
Step 1 of 1: IMP dehydrogenase (EC 1.1.1.205). Genes: IMPDH1 (A0A8C3VPI0), IMPDH2 (A0A8C3X147)
  IMP + NAD(+) + H2O = XMP + NADH + H(+) [RHEA:11708]
